Protein biosynthesis > organelle machinery > mitochondrial ribosome > large ribosomal subunit proteome > component mtRPL24
Capsicum annuum, MapMan bin assignment (PLAZA 5.0)

Identifier: 17.7.1.1.23
Parent bin: Protein biosynthesis > organelle machinery > mitochondrial ribosome > large ribosomal subunit proteome

Genes assigned to this bin (1):
- CAN.G1427.9
